MapMan bin: RNA biosynthesis > RNA polymerase II-dependent transcription > transcription co-activation > TAF module shared with SAGA/TFIId complexes > component TAF5
Species: Zostera marina
Database: MapMan bin assignment (PLAZA 5.0)
Identifier: 15.3.4.1.1
Parent bin: RNA biosynthesis > RNA polymerase II-dependent transcription > transcription co-activation > TAF module shared with SAGA/TFIId complexes

Genes assigned to this bin (1):
- Zosma03g06410
